Glyoxylate and dicarboxylate metabolism - Ciconia boyciana (Oriental stork)
KEGG pathway cboy00630
Organism: Ciconia boyciana (Oriental stork) (Eukaryotes > Animals > Birds > other Neoaves)
Genes are placed on KEGG's reference pathway by orthology. The organism may not use every step.
Only part of this genome's gene assignments is listed here.
Class: Metabolism > Carbohydrate metabolism

Propanoyl-CoA metabolism, propanoyl-CoA => succinyl-CoA (module M00741, complete in this genome)
1. Propanoyl-CoA => (S)-Methylmalonyl-CoA. ATP + Propanoyl-CoA + HCO3- <=> ADP + Orthophosphate + (S)-Methylmalonyl-CoA (R01859, EC 6.4.1.3). Catalysed by propionyl-CoA carboxylase alpha subunit: PCCA (140646277); propionyl-CoA carboxylase beta subunit: PCCB (140654182).
2. (S)-Methylmalonyl-CoA => (R)-Methylmalonyl-CoA. (R)-Methylmalonyl-CoA <=> (S)-Methylmalonyl-CoA (R02765, EC 5.1.99.1). Catalysed by methylmalonyl-CoA/ethylmalonyl-CoA epimerase: MCEE (140655454).
3. (R)-Methylmalonyl-CoA <=> Succinyl-CoA (R00833, EC 5.4.99.2). Catalysed by methylmalonyl-CoA mutase: MMUT (140650248).

Photorespiration (module M00532, partly present)
1. D-Ribulose 1,5-bisphosphate => 2-Phosphoglycolate + 3-Phospho-D-glycerate. Reaction R03140.
2. 2-Phosphoglycolate => Glycolate. 2-Phosphoglycolate + H2O <=> Glycolate + Orthophosphate (R01334, EC 3.1.3.18). Catalysed by phosphoglycolate phosphatase: PGP (140658797).
3. Glycolate + Oxygen <=> Glyoxylate + Hydrogen peroxide (R00475, EC 1.1.3.15). Catalysed by (S)-2-hydroxy-acid oxidase: HAO2 (140646717), HAO1 (140650373).
4. Hydrogen peroxide => Oxygen. 2 Hydrogen peroxide <=> Oxygen + 2 H2O (R00009, EC 1.11.1.6). Catalysed by catalase: CAT (140653564).
5. From the product of step 3: Glyoxylate + L-Glutamate => 2-Oxoglutarate + Glycine. Glycine + 2-Oxoglutarate <=> Glyoxylate + L-Glutamate (R00372, EC 2.6.1.44). Catalysed by alanine-glyoxylate transaminase / (R)-3-amino-2-methylpropionate-pyruvate transaminase: AGXT2 (140650811); alanine-glyoxylate transaminase / serine-glyoxylate transaminase / serine-pyruvate transaminase: AGXT (140654231).
* Alternative to step 5: Glyoxylate => Glycine. L-Alanine + Glyoxylate <=> Pyruvate + Glycine (R00369, EC 2.6.1.44). Catalysed by alanine-glyoxylate transaminase / (R)-3-amino-2-methylpropionate-pyruvate transaminase: AGXT2; alanine-glyoxylate transaminase / serine-glyoxylate transaminase / serine-pyruvate transaminase: AGXT.
6. Glycine => L-Serine. 5,10-Methylenetetrahydrofolate + Glycine + H2O <=> Tetrahydrofolate + L-Serine (R00945, EC 2.1.2.1). Catalysed by glycine hydroxymethyltransferase: SHMT2 (140644466), SHMT1 (140659260).
7. L-Serine + Glyoxylate <=> Hydroxypyruvate + Glycine (R00588, EC 2.6.1.45). Catalysed by alanine-glyoxylate transaminase / serine-glyoxylate transaminase / serine-pyruvate transaminase: AGXT.
8. Hydroxypyruvate => D-Glycerate. D-Glycerate + NAD+ <=> Hydroxypyruvate + NADH + H+ (R01388, EC 1.1.1.81). Catalysed by glyoxylate/hydroxypyruvate reductase: GRHPR (140651411). Alternatively: D-Glycerate + NADP+ <=> Hydroxypyruvate + NADPH + H+ (R01392, EC 1.1.1.79, 1.1.1.81). Catalysed by glyoxylate/hydroxypyruvate reductase: GRHPR.
9. D-Glycerate => 3-Phospho-D-glycerate. Reaction R01514.
10. From the product of step 7: Glycine => Ammonia. Glycine + Tetrahydrofolate + NAD+ <=> 5,10-Methylenetetrahydrofolate + Ammonia + CO2 + NADH + H+ (R01221, EC 1.4.1.27). Catalysed by glycine cleavage system P protein (glycine dehydrogenase): GLDC (140651038); dihydrolipoyl dehydrogenase: DLD (140650921); glycine cleavage system T protein (aminomethyltransferase): AMT (140657920); glycine cleavage system H protein: GCSH (140656974).

Glyoxylate cycle (module M00012, partly present)
1. Acetyl-CoA + Oxaloacetate <=> Citrate. Citrate + CoA <=> Acetyl-CoA + H2O + Oxaloacetate (R00351, EC 2.3.3.1). Catalysed by citrate synthase: CS (140644575).
2. Citrate <=> cis-Aconitate. Citrate <=> cis-Aconitate + H2O (R01325, EC 4.2.1.3). Catalysed by aconitate hydratase: ACO1 (140651263), ACO2 (140654639).
3. cis-Aconitate <=> Isocitrate. Isocitrate <=> cis-Aconitate + H2O (R01900, EC 4.2.1.3). Catalysed by aconitate hydratase: ACO1, ACO2.
4. Isocitrate => Glyoxylate. Reaction R00479.
5. Acetyl-CoA + Glyoxylate => (S)-Malate. Reaction R00472 or R00473 then R10612.
6. (S)-Malate <=> Oxaloacetate. (S)-Malate + NAD+ <=> Oxaloacetate + NADH + H+ (R00342, EC 1.1.1.37). Catalysed by malate dehydrogenase: MDH1 (140649724); malate dehydrogenase: MDH2 (140660857).

Further reactions
* Acetyl-CoA => Acetoacetyl-CoA. 2 Acetyl-CoA <=> CoA + Acetoacetyl-CoA (R00238, EC 2.3.1.9). Catalysed by acetyl-CoA C-acetyltransferase: ACAT1 (140646523), ACAT2 (140649264).
* (2S)-Ethylmalonyl-CoA <=> (2R)-Ethylmalonyl-CoA (R09979, EC 5.1.99.1). Catalysed by methylmalonyl-CoA/ethylmalonyl-CoA epimerase: MCEE.
* Glycolate <=> Glyoxylate. Glycolate + NADP+ <=> Glyoxylate + NADPH + H+ (R00465, EC 1.1.1.79). Catalysed by glyoxylate/hydroxypyruvate reductase: GRHPR.
* L-Glutamate => L-Glutamine. ATP + L-Glutamate + Ammonia <=> ADP + Orthophosphate + L-Glutamine (R00253, EC 6.3.1.2). Catalysed by glutamine synthetase: GLUL (140654922), 140661303.
* Hydroxypyruvate <=> 2-Hydroxy-3-oxopropanoate (R01394, EC 5.3.1.22). Catalysed by hydroxypyruvate isomerase: HYI (140654928).
* D-Glycerate => 2-Phospho-D-glycerate. D-Glycerate + ATP <=> 2-Phospho-D-glycerate + ADP (R08572, EC 2.7.1.165). Catalysed by glycerate 2-kinase: GLYCTK (140658044).
* Acetate => Acetyl-CoA. ATP + Acetate + CoA <=> AMP + Diphosphate + Acetyl-CoA (R00235, EC 6.2.1.1). Catalysed by acetyl-CoA synthetase: ACSS1 (140649657), ACSS2 (140659465).
* 4-Hydroxy-2-oxoglutarate <=> Pyruvate + Glyoxylate (R00470, EC 4.1.3.16). Catalysed by 4-hydroxy-2-oxoglutarate aldolase: HOGA1 (140656049).
* N-Formylderivatives => Formate. L-Formylkynurenine + H2O <=> Formate + L-Kynurenine (R01959, EC 3.5.1.9). Catalysed by arylformamidase: AFMID (140660274).

Modules complete in this genome
* Propanoyl-CoA metabolism, propanoyl-CoA => succinyl-CoA (M00741)
* Glycine cleavage system (M00621)
